Amino acid metabolism > biosynthesis > shikimate family > shikimate pathway > 3-dehydroquinate synthase
Prasinoderma coloniale, MapMan bin assignment (PLAZA 5.0)

Identifier: 4.1.5.1.2
Parent bin: Amino acid metabolism > biosynthesis > shikimate family > shikimate pathway

Genes assigned to this bin (1):
- PRCOL_00000314
